# Vancomycin resistance - Prevotella heparinolytica
KEGG pathway bhf01502
Organism: Prevotella heparinolytica (Prokaryotes > Bacteria > Bacteroidota > Bacteroides)
The steps and any description are KEGG's general ones. This genome's genes are matched to them by orthology.
Class: Human Diseases > Drug resistance: antimicrobial

Vancomycin (VCM) is a glycopeptide antibiotic agent that inhibits the synthesis of peptidolgycan in the production of bacterial cell walls. It is active in most Gram-positive bacteria and acts by binding to the D-Ala-D-Ala C-terminus of pentapeptide, thus blocking the addition of subunits to the peptidoglycan backbone. The resistance to VCM was first described among enterococci in the late 1980s in Europe. Subsequently, vancomycin-resistant enteococci (VRE) have been observed in many countries. The genes encoding resistance are carried on plasmids that can tranfer themselves from cell to cell and on tranponsons that can jump from plamids to the chromosome. Up to now, at least six resistance operon types are characterized, namely VanA, VanB, VanC, VanD, VanE and VanG. The VanA and VanB operons are detected on plasmids or in the chromosome, whereas the rest are found in the chromosome. In addition, Streptomyces, which is non-pathogenic, non-glycopeptide-producing actinomycete, also shows high-level resistance to VCM. In Streptomyces, novel genes (vanK and vanJ) are characterized with no counterparts found in the resistance clusters of pathogenic bacteria. The expression of vancomycin resistance pathway is induced by the VanS-VanR two component system, and D-Ala-D-Lac or D-Ala-D-Ser dipsipeptides are formed in place of D-Ala-D-Ala dipeptide. Thus, VCM cannot bind to pentadepsipeptide[D-Lac] or pentadepsipeptide[D-Ser]. The D-Ala-D-Lac variation shows high levels of resistance to VCM, especially in VanA type, wheras the D-Ala-D-Ser variation shows low levels of resistance. The modified pepidoglycan can interact with cross-linking enzymes (PBPs), thus cell wall is successfully formed.

## Genes
- C3V43_07970: D-alanine--D-alanine ligase [K01921; EC 6.3.2.4]
- C3V43_11825: bifunctional UDP-N-acetylmuramoyl-tripeptide:D-alanyl-D-alanine ligase/alanine racemase [K01798; EC 5.1.1.1, 6.3.2.10]
- C3V43_11010: UDP-N-acetylmuramoyl-tripeptide--D-alanyl-D-alanine ligase [K01929; EC 6.3.2.10]
- C3V43_10605: phospho-N-acetylmuramoyl-pentapeptide-transferase [K01000; EC 2.7.8.13]
- murG (C3V43_10590): undecaprenyldiphospho-muramoylpentapeptide beta-N-acetylglucosaminyltransferase [K02563; EC 2.4.1.227]
